# Cadherin signaling - Malassezia globosa
KEGG pathway mgl04519
Organism: Malassezia globosa (Eukaryotes > Fungi > Basidiomycetes > Malasseziomycetes)
The steps and any description are KEGG's general ones. This genome's genes are matched to them by orthology.

## Genes
- MGL_0548: hypothetical protein [K04393]
- MGL_1797: hypothetical protein [K04392]
- MGL_3754: hypothetical protein [K04513]
- MGL_1055: hypothetical protein [K03083; EC 2.7.11.26]
- MGL_2198: hypothetical protein [K09448]
- MGL_2669: hypothetical protein [K07827]
- MGL_2190: hypothetical protein [K04371; EC 2.7.11.24]
- MGL_2432: hypothetical protein [K04371; EC 2.7.11.24]
- MGL_2969: hypothetical protein [K06630]
- MGL_1008: hypothetical protein [K17260]
- MGL_4029: hypothetical protein [K18584]
- MGL_2719: hypothetical protein [K05757]
- MGL_0857: hypothetical protein [K05758]
- MGL_2114: hypothetical protein [K05756]
- MGL_2849: hypothetical protein [K05754]
- MGL_1096: hypothetical protein [K06269; EC 3.1.3.16]
- MGL_1853: hypothetical protein [K06269; EC 3.1.3.16]
- MGL_0949: hypothetical protein [K04441; EC 2.7.11.24]
- MGL_1086: hypothetical protein [K10356]
